AMP biosynthesis via de novo pathway in Peribacillus saganii

Class: Purine metabolism. Proteins placed by automatic annotation (unreviewed entries).

Sub-pathway: AMP from IMP
Step 1 of 2: adenylosuccinate synthase (EC 6.3.4.4). Genes: purA (D0469_15365, A0A372LKK5)
  IMP + L-aspartate + GTP = N(6)-(1,2-dicarboxyethyl)-AMP + GDP + phosphate + 2 H(+) [RHEA:15753]
Step 2 of 2: adenylosuccinate lyase (EC 4.3.2.2). Genes: D0469_10445 (A0A372LNF9)
  N(6)-(1,2-dicarboxyethyl)-AMP = fumarate + AMP [RHEA:16853]
  (2S)-2-[5-amino-1-(5-phospho-beta-D-ribosyl)imidazole-4-carboxamido]succinate = 5-amino-1-(5-phospho-beta-D-ribosyl)imidazole-4-carboxamide + fumarate [RHEA:23920]
